Organism: Ferroplasma acidarmanus Fer1, genome GCF_000152265.2 (Thermoplasmatota); 15 of 21 orthologous groups of one pathway present.

- RpsB, Ribosomal protein S2 (COG0052): FACI_RS04385 (WP_009886922.1, 200 aa)
- RpsC, Ribosomal protein S3 (COG0092): FACI_RS05660 (WP_019841600.1, 222 aa)
- RpsD, Ribosomal protein S4 or related protein (COG0522): FACI_RS06235 (WP_009887282.1, 195 aa)
- RpsE, Ribosomal protein S5 (COG0098): FACI_RS05730 (WP_009887184.1, 221 aa)
- RpsG, Ribosomal protein S7 (COG0049): FACI_RS06355 (WP_019841636.1, 187 aa)
- RpsH, Ribosomal protein S8 (COG0096): FACI_RS05705 (WP_009887179.1, 156 aa)
- RpsI, Ribosomal protein S9 (COG0103): FACI_RS03455 (WP_009886729.1, 134 aa)
- RpsJ, Ribosomal protein S10 (COG0051): FACI_RS03725 (WP_009886783.1, 103 aa)
- RpsK, Ribosomal protein S11 (COG0100): FACI_RS06240 (WP_009887283.1, 127 aa)
- RpsL, Ribosomal protein S12 (COG0048): FACI_RS06360 (WP_048074061.1, 142 aa)
- RpsM, Ribosomal protein S13 (COG0099): FACI_RS06230 (WP_009887281.1, 159 aa)
- RpsN, Ribosomal protein S14 (COG0199): FACI_RS09965 (WP_009887178.1, 52 aa)
- RpsO, Ribosomal protein S15P/S13E (COG0184): FACI_RS06140 (WP_009887263.1, 144 aa)
- RpsQ, Ribosomal protein S17 (COG0186): FACI_RS05680 (WP_009887173.1, 106 aa)
- RpsS, Ribosomal protein S19 (COG0185): FACI_RS05650 (WP_009887167.1, 151 aa)
Not found in this genome: RpsA (COG0539), RpsF (COG0360), RpsP (COG0228), RpsR (COG0238), RpsT (COG0268), RpsU (COG0828)

Pathway or system: Ribosome 30S subunit.
